1867263.3 (emmamglass/ProbioticsAndWomensHealth): One carbon pool by folate
Organism: Elizabethkingia occulta
14 reactions and 13 genes.
The model file names no subsystems; reactions are grouped by the subsystem or pathway that their identifiers have in BiGG, VMH, KEGG or MetaCyc, so a group may be only a fragment of its pathway.
The model names genes by KEGG entries, such as eat:EAT1b_2867. These are probably homologs, not this organism's own genes.

- 10-Formyltetrahydrofolate + L-Methionyl-tRNA <-> Tetrahydrofolate + N-Formylmethionyl-tRNA + H+ in the cytosol. 10-Formyltetrahydrofolate:L-methionyl-tRNA N-formyltransferase (EC 2.1.2.9), encoded by eat:EAT1b_2867 or bbgw:UT28_C0001G0808 or elb:VO54_02150 or srb:P148_SR1C001G0826.
- Folate + 2 NADPH + 2 H+ <-> 2 NADP + Tetrahydrofolate in the cytosol. 5,6,7,8-Tetrahydrofolate:Nadp+ Oxidoreductase (EC 1.5.1.3), encoded by ego:BBD34_06405 or mpg:Theba_0026 or oaq:DZC78_13000.
- NADP + Tetrahydrofolate <-> NADPH + H+ + Dihydrofolate in the cytosol. 5,6,7,8-tetrahydrofolate:NADP+ oxidoreductase (EC 1.5.1.3), encoded by ego:BBD34_06405 or mpg:Theba_0026 or oaq:DZC78_13000.
- Dihydrofolate + NAD <-> NADH + H+ + Folate in the cytosol. Dihydrofolate:NAD+ oxidoreductase (EC 1.5.1.3), encoded by ego:BBD34_06405 or mpg:Theba_0026 or oaq:DZC78_13000.
- 2 NAD + Tetrahydrofolate <-> 2 NADH + 2 H+ + Folate in the cytosol. 5,6,7,8-Tetrahydrofolate:NAD+ oxidoreductase (EC 1.5.1.3), encoded by ego:BBD34_06405 or mpg:Theba_0026 or oaq:DZC78_13000.
- NADP + Dihydrofolate <-> NADPH + H+ + Folate in the cytosol. Dihydrofolate:NADP+ oxidoreductase (EC 1.5.1.3), encoded by ego:BBD34_06405 or mpg:Theba_0026 or oaq:DZC78_13000.
- NADH + H+ + Dihydrofolate <-> NAD + Tetrahydrofolate in the cytosol. 5,6,7,8-Tetrahydrofolate:NAD+ oxidoreductase (EC 1.5.1.3), encoded by ego:BBD34_06405 or mpg:Theba_0026 or oaq:DZC78_13000.
- 2 H+ + Tetrahydrofolate + N-Formyl-GAR <-> H2O + 5-10-Methenyltetrahydrofolate + GAR in the cytosol. N2-Formyl-N1-(5-phospho-D-ribosyl)glycinamide formyltransferase (EC 2.1.2.2), encoded by ego:BBD34_18130.
- H+ + 10-Formyltetrahydrofolate <-> H2O + 5-10-Methenyltetrahydrofolate in the cytosol. Methenyltetrahydrofolate Cyclohydrolase (EC 3.5.4.9), encoded by elb:VO54_02806.
- NADPH + 5-10-Methenyltetrahydrofolate <-> 5-10-Methylenetetrahydrofolate + NADP in the cytosol. Methylenetetrahydrofolate Dehydrogenase (Nadp+) (EC 1.5.1.5), encoded by elb:VO54_02806.
- NADH + H+ + 5-10-Methylenetetrahydrofolate <-> NAD + 5-Methyltetrahydrofolate in the cytosol. 5-Methyltetrahydrofolate:Nad+ Oxidoreductase (EC 1.5.1.20), encoded by elb:VO54_03048.
- NADPH + H+ + 5-10-Methylenetetrahydrofolate <-> NADP + 5-Methyltetrahydrofolate in the cytosol. 5,10-methylenetetrahydrofolate reductase (FADH)-(NADP) (EC 1.5.1.20), encoded by elb:VO54_03048.
- 5-Formyltetrahydrofolate + ATP -> 5-10-Methenyltetrahydrofolate + ADP + Phosphate in the cytosol. 5-Formyltetrahydrofolate Cyclo-Ligase (EC 6.3.3.2), encoded by lpil:LIP_0154 or elb:VO54_02950.
- H+ + 5-Formyltetrahydrofolate -> H2O + 5-10-Methenyltetrahydrofolate in the cytosol. RXN-6321 (EC 2.1.2.10), encoded by emn:M876_07310.

Genes: eat:EAT1b_2867, bbgw:UT28_C0001G0808, elb:VO54_02150, srb:P148_SR1C001G0826, lpil:LIP_0154, elb:VO54_02950, ego:BBD34_06405, mpg:Theba_0026, oaq:DZC78_13000, elb:VO54_02806, emn:M876_07310, ego:BBD34_18130, elb:VO54_03048